Glycerol fermentation in Clohesyomyces aquaticus

Class: Polyol metabolism. Proteins placed by automatic annotation (unreviewed entries).

Sub-pathway: glycerone phosphate from glycerol (oxidative route)
Step 2 of 2: glycerone kinase (EC 2.7.1.29); triokinase (EC 2.7.1.28). Genes: BCR34DRAFT_625463 (A0A1Y1ZI62), BCR34DRAFT_475264 (A0A1Y2A477)
  dihydroxyacetone + ATP = dihydroxyacetone phosphate + ADP + H(+) [RHEA:15773]
  D-glyceraldehyde + ATP = D-glyceraldehyde 3-phosphate + ADP + H(+) [RHEA:13941]
